Sphingolipid metabolism in Gardnerella swidsinskii
Subsystem of 2792979.8 (emmamglass/bacterialvaginosis_interactions), a genome-scale metabolic model of Gardnerella swidsinskii. It holds 3 reactions and 2 genes.
The model file names no subsystems; reactions are grouped by the subsystem or pathway that their identifiers have in BiGG, VMH, KEGG or MetaCyc, so a group may be only a fragment of its pathway.
The model names genes by KEGG entries, such as bbf:BBB_0459. These are probably homologs, not this organism's own genes.

1. R06099, EC 3.2.1.23
   LacCer + H2O <-> alpha-D-Galactose + Glucocerebroside  (cytosol)
   Genes: bbf:BBB_0459

2. Sulfatide sulfohydrolase, EC 3.1.6.1, 3.1.6.8
   Sulfatide + H2O <-> Cerebroside + Sulfate + H+  (cytosol)
   Genes: vir:X953_15095

3. Palmitoyl-CoA:L-serine C-palmitoyltransferase (decarboxylating), EC 2.3.1.50
   L-Serine + H+ + Palmitoyl-CoA <-> 3-Dehydrosphinganine + CoA + CO2  (cytosol)

Genes: bbf:BBB_0459, vir:X953_15095